ecModel_batch (Yeast-Species-GEMs, ec_Kluyveromyces_lactis_GEM): Reactions with no subsystem (part 9 of 17)
Organism: Kluyveromyces lactis
3409 reactions and 647 genes.

- lignoceric acid [endoplasmic reticulum membrane] -> lignoceric acid [endoplasmic reticulum]. lignoceric acid transport, ER membrane-ER, no gene assigned.
- lignoceric acid [endoplasmic reticulum] -> lignoceric acid [endoplasmic reticulum membrane]. lignoceric acid transport, ER membrane-ER (reversible), no gene assigned.
- lignoceric acid [endoplasmic reticulum membrane] -> lignoceric acid [cell envelope]. lignoceric acid transport, cell envelope-ER membrane (reversible), no gene assigned.
- lignoceric acid [cell envelope] -> lignoceric acid [endoplasmic reticulum membrane]. lignoceric acid transport, cell envelope-ER membrane, no gene assigned.
- tetracosanoyl-CoA [cytoplasm] -> tetracosanoyl-CoA [cell envelope]. tetracosanoyl-CoA transport, cell envelope-cytoplasm (reversible), no gene assigned.
- tetracosanoyl-CoA [cell envelope] -> tetracosanoyl-CoA [cytoplasm]. tetracosanoyl-CoA transport, cell envelope-cytoplasm, no gene assigned.
- CoA + ATP + cerotic acid -> hexacosanoyl-CoA + AMP + diphosphate in the endoplasmic reticulum membrane. fatty-acid--CoA ligase (cerotic acid), ER membrane, encoded by FAT1.
- hexacosanoyl-CoA + AMP + diphosphate -> CoA + ATP + cerotic acid in the endoplasmic reticulum membrane. fatty-acid--CoA ligase (cerotic acid), ER membrane (reversible), encoded by FAT1.
- cerotic acid [endoplasmic reticulum membrane] -> cerotic acid [lipid particle]. cerotic acid transport, ER membrane-lipid particle, no gene assigned.
- CoA + ATP + cerotic acid -> diphosphate + AMP + hexacosanoyl-CoA in the lipid particle. fatty-acid--CoA ligase (cerotic acid), lipid particle, encoded by FAT1.
- hexacosanoyl-CoA [lipid particle] -> hexacosanoyl-CoA [cytoplasm]. hexacosanoyl-CoA transport, lipid particle-cytoplasm, no gene assigned.
- hexacosanoyl-CoA [cytoplasm] -> hexacosanoyl-CoA [endoplasmic reticulum]. hexacosanoyl-CoA transport, no gene assigned.
- hexacosanoyl-CoA [endoplasmic reticulum] -> hexacosanoyl-CoA [cytoplasm]. hexacosanoyl-CoA transport (reversible), no gene assigned.
- hexacosanoyl-CoA [cytoplasm] -> hexacosanoyl-CoA [endoplasmic reticulum membrane]. hexacosanoyl-CoA transport, cytoplasm-ER membrane, no gene assigned.
- hexacosanoyl-CoA [endoplasmic reticulum membrane] -> hexacosanoyl-CoA [cytoplasm]. hexacosanoyl-CoA transport, cytoplasm-ER membrane (reversible), no gene assigned.
- hexacosanoyl-CoA [cytoplasm] -> hexacosanoyl-CoA [lipid particle]. hexacosanoyl-CoA transport, lipid particle-cytoplasm (reversible), no gene assigned.
- diphosphate + AMP + hexacosanoyl-CoA -> CoA + ATP + cerotic acid in the lipid particle. fatty-acid--CoA ligase (cerotic acid), lipid particle (reversible), encoded by FAT1.
- cerotic acid [lipid particle] -> cerotic acid [endoplasmic reticulum membrane]. cerotic acid transport, ER membrane-lipid particle (reversible), no gene assigned.
- cerotic acid [endoplasmic reticulum membrane] -> cerotic acid [endoplasmic reticulum]. cerotic acid transport, ER membrane-ER, no gene assigned.
- cerotic acid [endoplasmic reticulum] -> cerotic acid [endoplasmic reticulum membrane]. cerotic acid transport, ER membrane-ER (reversible), no gene assigned.
- cerotic acid [endoplasmic reticulum membrane] -> cerotic acid [cell envelope]. cerotic acid transport, cell envelope-ER membrane (reversible), no gene assigned.
- cerotic acid [cell envelope] -> cerotic acid [endoplasmic reticulum membrane]. cerotic acid transport, cell envelope-ER membrane, no gene assigned.
- hexacosanoyl-CoA [cytoplasm] -> hexacosanoyl-CoA [cell envelope]. hexacosanoyl-CoA transport, cell envelope-cytoplasm (reversible), no gene assigned.
- hexacosanoyl-CoA [cell envelope] -> hexacosanoyl-CoA [cytoplasm]. hexacosanoyl-CoA transport, cell envelope-cytoplasm, no gene assigned.
- phosphatidate (1-16:0, 2-16:1) + H2O -> phosphate + diglyceride (1-16:0, 2-16:1) in the Golgi membrane. PA phosphatase (1-16:0, 2-16:1), Golgi membrane (EC 3.1.3.-, 3.1.3.4), encoded by LPP1.
- H2O + phosphatidate (1-16:0, 2-18:1) -> phosphate + diglyceride (1-16:0, 2-18:1) in the Golgi membrane. PA phosphatase (1-16:0, 2-18:1), Golgi membrane (EC 3.1.3.-, 3.1.3.4), encoded by LPP1.
- H2O + phosphatidate (1-16:1, 2-16:1) -> phosphate + diglyceride (1-16:1, 2-16:1) in the Golgi membrane. PA phosphatase (1-16:1, 2-16:1), Golgi membrane (EC 3.1.3.-, 3.1.3.4), encoded by LPP1.
- H2O + phosphatidate (1-16:1, 2-18:1) -> phosphate + diglyceride (1-16:1, 2-18:1) in the Golgi membrane. PA phosphatase (1-16:1, 2-18:1), Golgi membrane (EC 3.1.3.-, 3.1.3.4), encoded by LPP1.
- H2O + phosphatidate (1-18:0, 2-16:1) -> phosphate + diglyceride (1-18:0, 2-16:1) in the Golgi membrane. PA phosphatase (1-18:0, 2-16:1), Golgi membrane (EC 3.1.3.-, 3.1.3.4), encoded by LPP1.
- H2O + phosphatidate (1-18:0, 2-18:1) -> phosphate + diglyceride (1-18:0, 2-18:1) in the Golgi membrane. PA phosphatase (1-18:0, 2-18:1), Golgi membrane (EC 3.1.3.-, 3.1.3.4), encoded by LPP1.
- H2O + phosphatidate (1-18:1, 2-16:1) -> phosphate + diglyceride (1-18:1, 2-16:1) in the Golgi membrane. PA phosphatase (1-18:1, 2-16:1), Golgi membrane (EC 3.1.3.-, 3.1.3.4), encoded by LPP1.
- H2O + phosphatidate (1-18:1, 2-18:1) -> phosphate + diglyceride (1-18:1, 2-18:1) in the Golgi membrane. PA phosphatase (1-18:1, 2-18:1), Golgi membrane (EC 3.1.3.-, 3.1.3.4), encoded by LPP1.
- stearoyl-CoA + sn-2-acyl-1-lysophosphatidylinositol (16:1) -> CoA + 1-phosphatidyl-1D-myo-inositol (1-18:0, 2-16:1) in the endoplasmic reticulum membrane. lysoPI acyltransferase (1-18:0, 2-16:1), ER membrane (EC 2.3.-.-), encoded by CST26.
- 1-phosphatidyl-1D-myo-inositol (1-18:0, 2-16:1) [endoplasmic reticulum membrane] -> 1-phosphatidyl-1D-myo-inositol (1-18:0, 2-16:1) [Golgi membrane]. 1-phosphatidyl-1D-myo-inositol (1-18:0, 2-16:1) transport, ER membrane-Golgi membrane, no gene assigned.
- mannosylinositol phosphorylceramide A (C24) [Golgi] + 1-phosphatidyl-1D-myo-inositol (1-18:0, 2-16:1) [Golgi membrane] -> inositol phosphomannosylinositol phosphoceramide A (C24) [Golgi] + diglyceride (1-18:0, 2-16:1) [Golgi membrane]. inositolphosphotransferase (PI (1-18:0, 2-16:1) MIPC-A (C24)) (EC 2.-.-.-), encoded by IPT1.
- inositol phosphomannosylinositol phosphoceramide A (C24) [Golgi] -> 1.29853 inositol phosphomannosylinositol phosphoceramide backbone [Golgi] + 0.284483 C18:0 chain [cytoplasm] + 0.368644 C24:0 chain [cytoplasm]. inositol phosphomannosylinositol phosphoceramide A (C24) [Golgi] SLIME rxn, no gene assigned.
- inositol phosphomannosylinositol phosphoceramide backbone [Golgi] -> inositol phosphomannosylinositol phosphoceramide backbone [cytoplasm]. inositol phosphomannosylinositol phosphoceramide transport, no gene assigned.
- inositol phosphomannosylinositol phosphoceramide A (C24) [Golgi] -> inositol phosphomannosylinositol phosphoceramide A (C24) [endoplasmic reticulum]. M(IP)2C transport, no gene assigned.
- inositol phosphomannosylinositol phosphoceramide A (C24) [endoplasmic reticulum] -> inositol phosphomannosylinositol phosphoceramide A (C24) [Golgi]. M(IP)2C transport (reversible), no gene assigned.
- mannosylinositol phosphorylceramide A (C26) [Golgi] + 1-phosphatidyl-1D-myo-inositol (1-18:0, 2-16:1) [Golgi membrane] -> inositol phosphomannosylinositol phosphoceramide A (C26) [Golgi] + diglyceride (1-18:0, 2-16:1) [Golgi membrane]. inositolphosphotransferase (PI (1-18:0, 2-16:1) MIPC-A (C26)) (EC 2.-.-.-), encoded by IPT1.
- inositol phosphomannosylinositol phosphoceramide A (C26) [Golgi] -> 1.32658 inositol phosphomannosylinositol phosphoceramide backbone [Golgi] + 0.284483 C18:0 chain [cytoplasm] + 0.396698 C26:0 chain [cytoplasm]. inositol phosphomannosylinositol phosphoceramide A (C26) [Golgi] SLIME rxn, no gene assigned.
- inositol phosphomannosylinositol phosphoceramide A (C26) [Golgi] -> inositol phosphomannosylinositol phosphoceramide A (C26) [endoplasmic reticulum]. M(IP)2C transport, no gene assigned.
- inositol phosphomannosylinositol phosphoceramide A (C26) [endoplasmic reticulum] -> inositol phosphomannosylinositol phosphoceramide A (C26) [Golgi]. M(IP)2C transport (reversible), no gene assigned.
- mannosylinositol phosphorylceramide B' (C24) [Golgi] + 1-phosphatidyl-1D-myo-inositol (1-18:0, 2-16:1) [Golgi membrane] -> inositol phosphomannosylinositol phosphoceramide B' (C24) [Golgi] + diglyceride (1-18:0, 2-16:1) [Golgi membrane]. inositolphosphotransferase (PI (1-18:0, 2-16:1) MIPC-B' (C24)) (EC 2.-.-.-), encoded by IPT1.
- inositol phosphomannosylinositol phosphoceramide B' (C24) [Golgi] -> 1.31453 inositol phosphomannosylinositol phosphoceramide backbone [Golgi] + 0.284483 C18:0 chain [cytoplasm] + 0.368644 C24:0 chain [cytoplasm]. inositol phosphomannosylinositol phosphoceramide B' (C24) [Golgi] SLIME rxn, no gene assigned.
- inositol phosphomannosylinositol phosphoceramide B' (C24) [Golgi] -> inositol phosphomannosylinositol phosphoceramide B' (C24) [endoplasmic reticulum]. M(IP)2C transport, no gene assigned.
- inositol phosphomannosylinositol phosphoceramide B' (C24) [endoplasmic reticulum] -> inositol phosphomannosylinositol phosphoceramide B' (C24) [Golgi]. M(IP)2C transport (reversible), no gene assigned.
- mannosylinositol phosphorylceramide B' (C26) [Golgi] + 1-phosphatidyl-1D-myo-inositol (1-18:0, 2-16:1) [Golgi membrane] -> inositol phosphomannosylinositol phosphoceramide B' (C26) [Golgi] + diglyceride (1-18:0, 2-16:1) [Golgi membrane]. inositolphosphotransferase (PI (1-18:0, 2-16:1) MIPC-B' (C26)) (EC 2.-.-.-), encoded by IPT1.
- inositol phosphomannosylinositol phosphoceramide B' (C26) [Golgi] -> 1.34258 inositol phosphomannosylinositol phosphoceramide backbone [Golgi] + 0.284483 C18:0 chain [cytoplasm] + 0.396698 C26:0 chain [cytoplasm]. inositol phosphomannosylinositol phosphoceramide B' (C26) [Golgi] SLIME rxn, no gene assigned.
- inositol phosphomannosylinositol phosphoceramide B' (C26) [Golgi] -> inositol phosphomannosylinositol phosphoceramide B' (C26) [endoplasmic reticulum]. M(IP)2C transport, no gene assigned.
- inositol phosphomannosylinositol phosphoceramide B' (C26) [endoplasmic reticulum] -> inositol phosphomannosylinositol phosphoceramide B' (C26) [Golgi]. M(IP)2C transport (reversible), no gene assigned.
- mannosylinositol phosphorylceramide B (C24) [Golgi] + 1-phosphatidyl-1D-myo-inositol (1-18:0, 2-16:1) [Golgi membrane] -> inositol phosphomannosylinositol phosphoceramide B (C24) [Golgi] + diglyceride (1-18:0, 2-16:1) [Golgi membrane]. inositolphosphotransferase (PI (1-18:0, 2-16:1) MIPC-B (C24)) (EC 2.-.-.-), encoded by IPT1.
- inositol phosphomannosylinositol phosphoceramide B (C24) [Golgi] -> 1.31453 inositol phosphomannosylinositol phosphoceramide backbone [Golgi] + 0.284483 C18:0 chain [cytoplasm] + 0.368644 C24:0 chain [cytoplasm]. inositol phosphomannosylinositol phosphoceramide B (C24) [Golgi] SLIME rxn, no gene assigned.
- inositol phosphomannosylinositol phosphoceramide B (C24) [Golgi] -> inositol phosphomannosylinositol phosphoceramide B (C24) [endoplasmic reticulum]. M(IP)2C transport, no gene assigned.
- inositol phosphomannosylinositol phosphoceramide B (C24) [endoplasmic reticulum] -> inositol phosphomannosylinositol phosphoceramide B (C24) [Golgi]. M(IP)2C transport (reversible), no gene assigned.
- mannosylinositol phosphorylceramide B (C26) [Golgi] + 1-phosphatidyl-1D-myo-inositol (1-18:0, 2-16:1) [Golgi membrane] -> inositol phosphomannosylinositol phosphoceramide B (C26) [Golgi] + diglyceride (1-18:0, 2-16:1) [Golgi membrane]. inositolphosphotransferase (PI (1-18:0, 2-16:1) MIPC-B (C26)) (EC 2.-.-.-), encoded by IPT1.
- inositol phosphomannosylinositol phosphoceramide B (C26) [Golgi] -> 1.34258 inositol phosphomannosylinositol phosphoceramide backbone [Golgi] + 0.284483 C18:0 chain [cytoplasm] + 0.396698 C26:0 chain [cytoplasm]. inositol phosphomannosylinositol phosphoceramide B (C26) [Golgi] SLIME rxn, no gene assigned.
- inositol phosphomannosylinositol phosphoceramide B (C26) [Golgi] -> inositol phosphomannosylinositol phosphoceramide B (C26) [endoplasmic reticulum]. M(IP)2C transport, no gene assigned.
- inositol phosphomannosylinositol phosphoceramide B (C26) [endoplasmic reticulum] -> inositol phosphomannosylinositol phosphoceramide B (C26) [Golgi]. M(IP)2C transport (reversible), no gene assigned.
- mannosylinositol phosphorylceramide C (C24) [Golgi] + 1-phosphatidyl-1D-myo-inositol (1-18:0, 2-16:1) [Golgi membrane] -> inositol phosphomannosylinositol phosphoceramide C (C24) [Golgi] + diglyceride (1-18:0, 2-16:1) [Golgi membrane]. inositolphosphotransferase (PI (1-18:0, 2-16:1) MIPC-C (C24)) (EC 2.-.-.-), encoded by IPT1.
- inositol phosphomannosylinositol phosphoceramide C (C24) [Golgi] -> 1.33053 inositol phosphomannosylinositol phosphoceramide backbone [Golgi] + 0.284483 C18:0 chain [cytoplasm] + 0.368644 C24:0 chain [cytoplasm]. inositol phosphomannosylinositol phosphoceramide C (C24) [Golgi] SLIME rxn, no gene assigned.
- inositol phosphomannosylinositol phosphoceramide C (C24) [Golgi] -> inositol phosphomannosylinositol phosphoceramide C (C24) [endoplasmic reticulum]. M(IP)2C transport, no gene assigned.
- inositol phosphomannosylinositol phosphoceramide C (C24) [endoplasmic reticulum] -> inositol phosphomannosylinositol phosphoceramide C (C24) [Golgi]. M(IP)2C transport (reversible), no gene assigned.
- mannosylinositol phosphorylceramide C (C26) [Golgi] + 1-phosphatidyl-1D-myo-inositol (1-18:0, 2-16:1) [Golgi membrane] -> inositol phosphomannosylinositol phosphoceramide C (C26) [Golgi] + diglyceride (1-18:0, 2-16:1) [Golgi membrane]. inositolphosphotransferase (PI (1-18:0, 2-16:1) MIPC-C (C26)) (EC 2.-.-.-), encoded by IPT1.
- inositol phosphomannosylinositol phosphoceramide C (C26) [Golgi] -> 1.35858 inositol phosphomannosylinositol phosphoceramide backbone [Golgi] + 0.284483 C18:0 chain [cytoplasm] + 0.396698 C26:0 chain [cytoplasm]. inositol phosphomannosylinositol phosphoceramide C (C26) [Golgi] SLIME rxn, no gene assigned.
- inositol phosphomannosylinositol phosphoceramide C (C26) [Golgi] -> inositol phosphomannosylinositol phosphoceramide C (C26) [endoplasmic reticulum]. M(IP)2C transport, no gene assigned.
- inositol phosphomannosylinositol phosphoceramide C (C26) [endoplasmic reticulum] -> inositol phosphomannosylinositol phosphoceramide C (C26) [Golgi]. M(IP)2C transport (reversible), no gene assigned.
- mannosylinositol phosphorylceramide D (C24) [Golgi] + 1-phosphatidyl-1D-myo-inositol (1-18:0, 2-16:1) [Golgi membrane] -> inositol phosphomannosylinositol phosphoceramide D (C24) [Golgi] + diglyceride (1-18:0, 2-16:1) [Golgi membrane]. inositolphosphotransferase (PI (1-18:0, 2-16:1) MIPC-D (C24)) (EC 2.-.-.-), encoded by IPT1.
- inositol phosphomannosylinositol phosphoceramide D (C24) [Golgi] -> 1.34653 inositol phosphomannosylinositol phosphoceramide backbone [Golgi] + 0.284483 C18:0 chain [cytoplasm] + 0.368644 C24:0 chain [cytoplasm]. inositol phosphomannosylinositol phosphoceramide D (C24) [Golgi] SLIME rxn, no gene assigned.
- inositol phosphomannosylinositol phosphoceramide D (C24) [Golgi] -> inositol phosphomannosylinositol phosphoceramide D (C24) [endoplasmic reticulum]. M(IP)2C transport, no gene assigned.
- inositol phosphomannosylinositol phosphoceramide D (C24) [endoplasmic reticulum] -> inositol phosphomannosylinositol phosphoceramide D (C24) [Golgi]. M(IP)2C transport (reversible), no gene assigned.
- mannosylinositol phosphorylceramide D (C26) [Golgi] + 1-phosphatidyl-1D-myo-inositol (1-18:0, 2-16:1) [Golgi membrane] -> inositol phosphomannosylinositol phosphoceramide D (C26) [Golgi] + diglyceride (1-18:0, 2-16:1) [Golgi membrane]. inositolphosphotransferase (PI (1-18:0, 2-16:1) MIPC-D (C26)) (EC 2.-.-.-), encoded by IPT1.
- inositol phosphomannosylinositol phosphoceramide D (C26) [Golgi] -> 1.37458 inositol phosphomannosylinositol phosphoceramide backbone [Golgi] + 0.284483 C18:0 chain [cytoplasm] + 0.396698 C26:0 chain [cytoplasm]. inositol phosphomannosylinositol phosphoceramide D (C26) [Golgi] SLIME rxn, no gene assigned.
- inositol phosphomannosylinositol phosphoceramide D (C26) [Golgi] -> inositol phosphomannosylinositol phosphoceramide D (C26) [endoplasmic reticulum]. M(IP)2C transport, no gene assigned.
- inositol phosphomannosylinositol phosphoceramide D (C26) [endoplasmic reticulum] -> inositol phosphomannosylinositol phosphoceramide D (C26) [Golgi]. M(IP)2C transport (reversible), no gene assigned.
- ceramide-1 (C24) [Golgi] + 1-phosphatidyl-1D-myo-inositol (1-18:0, 2-16:1) [Golgi membrane] -> inositol-P-ceramide A (C24) [Golgi] + diglyceride (1-18:0, 2-16:1) [Golgi membrane]. IPC synthase (PI (1-18:0, 2-16:1) ceramide-1 (C24)) (EC 2.-.-.-), encoded by KEI1 and AUR1.
- inositol-P-ceramide A (C24) [Golgi] -> 0.894264 inositol-P-ceramide backbone [Golgi] + 0.284483 C18:0 chain [cytoplasm] + 0.368644 C24:0 chain [cytoplasm]. inositol-P-ceramide A (C24) [Golgi] SLIME rxn, no gene assigned.
- inositol-P-ceramide A (C24) [Golgi] -> inositol-P-ceramide A (C24) [endoplasmic reticulum]. IPC transport, no gene assigned.
- inositol-P-ceramide A (C24) [endoplasmic reticulum] -> inositol-P-ceramide A (C24) [Golgi]. IPC transport (reversible), no gene assigned.
- ceramide-1 (C26) [Golgi] + 1-phosphatidyl-1D-myo-inositol (1-18:0, 2-16:1) [Golgi membrane] -> inositol-P-ceramide A (C26) [Golgi] + diglyceride (1-18:0, 2-16:1) [Golgi membrane]. IPC synthase (PI (1-18:0, 2-16:1) ceramide-1 (C26)) (EC 2.-.-.-), encoded by KEI1 and AUR1.
- inositol-P-ceramide A (C26) [Golgi] -> 0.922318 inositol-P-ceramide backbone [Golgi] + 0.284483 C18:0 chain [cytoplasm] + 0.396698 C26:0 chain [cytoplasm]. inositol-P-ceramide A (C26) [Golgi] SLIME rxn, no gene assigned.
- inositol-P-ceramide A (C26) [Golgi] -> inositol-P-ceramide A (C26) [endoplasmic reticulum]. IPC transport, no gene assigned.
- inositol-P-ceramide A (C26) [endoplasmic reticulum] -> inositol-P-ceramide A (C26) [Golgi]. IPC transport (reversible), no gene assigned.
- ceramide-2 (C24) [Golgi] + 1-phosphatidyl-1D-myo-inositol (1-18:0, 2-16:1) [Golgi membrane] -> inositol-P-ceramide B (C24) [Golgi] + diglyceride (1-18:0, 2-16:1) [Golgi membrane]. IPC synthase (PI (1-18:0, 2-16:1) ceramide-2 (C24)) (EC 2.-.-.-), encoded by KEI1 and AUR1.
- inositol-P-ceramide B (C24) [Golgi] -> 0.910264 inositol-P-ceramide backbone [Golgi] + 0.284483 C18:0 chain [cytoplasm] + 0.368644 C24:0 chain [cytoplasm]. inositol-P-ceramide B (C24) [Golgi] SLIME rxn, no gene assigned.
- inositol-P-ceramide B (C24) [Golgi] -> inositol-P-ceramide B (C24) [endoplasmic reticulum]. IPC transport, no gene assigned.
- inositol-P-ceramide B (C24) [endoplasmic reticulum] -> inositol-P-ceramide B (C24) [Golgi]. IPC transport (reversible), no gene assigned.
- ceramide-2 (C26) [Golgi] + 1-phosphatidyl-1D-myo-inositol (1-18:0, 2-16:1) [Golgi membrane] -> inositol-P-ceramide B (C26) [Golgi] + diglyceride (1-18:0, 2-16:1) [Golgi membrane]. IPC synthase (PI (1-18:0, 2-16:1) ceramide-2 (C26)) (EC 2.-.-.-), encoded by KEI1 and AUR1.
- inositol-P-ceramide B (C26) [Golgi] -> 0.938317 inositol-P-ceramide backbone [Golgi] + 0.284483 C18:0 chain [cytoplasm] + 0.396698 C26:0 chain [cytoplasm]. inositol-P-ceramide B (C26) [Golgi] SLIME rxn, no gene assigned.
- inositol-P-ceramide B (C26) [Golgi] -> inositol-P-ceramide B (C26) [endoplasmic reticulum]. IPC transport, no gene assigned.
- inositol-P-ceramide B (C26) [endoplasmic reticulum] -> inositol-P-ceramide B (C26) [Golgi]. IPC transport (reversible), no gene assigned.
- 1-phosphatidyl-1D-myo-inositol (1-18:0, 2-16:1) [Golgi membrane] -> 1-phosphatidyl-1D-myo-inositol (1-18:0, 2-16:1) [endoplasmic reticulum membrane]. 1-phosphatidyl-1D-myo-inositol (1-18:0, 2-16:1) transport, ER membrane-Golgi membrane (reversible), no gene assigned.
- 1-phosphatidyl-1D-myo-inositol (1-18:0, 2-16:1) [endoplasmic reticulum membrane] -> 1-phosphatidyl-1D-myo-inositol (1-18:0, 2-16:1) [vacuolar membrane]. 1-phosphatidyl-1D-myo-inositol (1-18:0, 2-16:1) transport, ER membrane-vacuolar membrane, no gene assigned.
- 1-phosphatidyl-1D-myo-inositol (1-18:0, 2-16:1) [vacuolar membrane] -> 1-phosphatidyl-1D-myo-inositol (1-18:0, 2-16:1) [endoplasmic reticulum membrane]. 1-phosphatidyl-1D-myo-inositol (1-18:0, 2-16:1) transport, ER membrane-vacuolar membrane (reversible), no gene assigned.
- 1-phosphatidyl-1D-myo-inositol (1-18:0, 2-16:1) [endoplasmic reticulum membrane] -> 1-phosphatidyl-1D-myo-inositol (1-18:0, 2-16:1) [cell envelope]. 1-phosphatidyl-1D-myo-inositol (1-18:0, 2-16:1) transport, ER membrane-cell envelope, no gene assigned.
- 1-phosphatidyl-1D-myo-inositol (1-18:0, 2-16:1) [cell envelope] -> 1-phosphatidyl-1D-myo-inositol (1-18:0, 2-16:1) [endoplasmic reticulum membrane]. 1-phosphatidyl-1D-myo-inositol (1-18:0, 2-16:1) transport, ER membrane-cell envelope (reversible), no gene assigned.
- 1-phosphatidyl-1D-myo-inositol (1-18:0, 2-16:1) [endoplasmic reticulum membrane] -> 1-phosphatidyl-1D-myo-inositol (1-18:0, 2-16:1) [nucleus]. 1-phosphatidyl-1D-myo-inositol (1-18:0, 2-16:1) transport, ER membrane-nucleus, no gene assigned.
- 1-phosphatidyl-1D-myo-inositol (1-18:0, 2-16:1) [nucleus] -> 1-phosphatidyl-1D-myo-inositol (1-18:0, 2-16:1) [endoplasmic reticulum membrane]. 1-phosphatidyl-1D-myo-inositol (1-18:0, 2-16:1) transport, ER membrane-nucleus (reversible), no gene assigned.
- CoA + 1-phosphatidyl-1D-myo-inositol (1-18:0, 2-16:1) -> stearoyl-CoA + sn-2-acyl-1-lysophosphatidylinositol (16:1) in the endoplasmic reticulum membrane. lysoPI acyltransferase (1-18:0, 2-16:1), ER membrane (reversible) (EC 2.3.-.-), encoded by CST26.
- stearoyl-CoA + sn-2-acyl-1-lysophosphatidylinositol (18:1) -> CoA + 1-phosphatidyl-1D-myo-inositol (1-18:0, 2-18:1) in the endoplasmic reticulum membrane. lysoPI acyltransferase (1-18:0, 2-18:1), ER membrane (EC 2.3.-.-), encoded by CST26.
- 1-phosphatidyl-1D-myo-inositol (1-18:0, 2-18:1) [endoplasmic reticulum membrane] -> 1-phosphatidyl-1D-myo-inositol (1-18:0, 2-18:1) [Golgi membrane]. 1-phosphatidyl-1D-myo-inositol (1-18:0, 2-18:1) transport, ER membrane-Golgi membrane, no gene assigned.
- mannosylinositol phosphorylceramide A (C24) [Golgi] + 1-phosphatidyl-1D-myo-inositol (1-18:0, 2-18:1) [Golgi membrane] -> inositol phosphomannosylinositol phosphoceramide A (C24) [Golgi] + diglyceride (1-18:0, 2-18:1) [Golgi membrane]. inositolphosphotransferase (PI (1-18:0, 2-18:1) MIPC-A (C24)) (EC 2.-.-.-), encoded by IPT1.
- mannosylinositol phosphorylceramide A (C26) [Golgi] + 1-phosphatidyl-1D-myo-inositol (1-18:0, 2-18:1) [Golgi membrane] -> inositol phosphomannosylinositol phosphoceramide A (C26) [Golgi] + diglyceride (1-18:0, 2-18:1) [Golgi membrane]. inositolphosphotransferase (PI (1-18:0, 2-18:1) MIPC-A (C26)) (EC 2.-.-.-), encoded by IPT1.
- mannosylinositol phosphorylceramide B' (C24) [Golgi] + 1-phosphatidyl-1D-myo-inositol (1-18:0, 2-18:1) [Golgi membrane] -> inositol phosphomannosylinositol phosphoceramide B' (C24) [Golgi] + diglyceride (1-18:0, 2-18:1) [Golgi membrane]. inositolphosphotransferase (PI (1-18:0, 2-18:1) MIPC-B' (C24)) (EC 2.-.-.-), encoded by IPT1.
- mannosylinositol phosphorylceramide B' (C26) [Golgi] + 1-phosphatidyl-1D-myo-inositol (1-18:0, 2-18:1) [Golgi membrane] -> inositol phosphomannosylinositol phosphoceramide B' (C26) [Golgi] + diglyceride (1-18:0, 2-18:1) [Golgi membrane]. inositolphosphotransferase (PI (1-18:0, 2-18:1) MIPC-B' (C26)) (EC 2.-.-.-), encoded by IPT1.
- mannosylinositol phosphorylceramide B (C24) [Golgi] + 1-phosphatidyl-1D-myo-inositol (1-18:0, 2-18:1) [Golgi membrane] -> inositol phosphomannosylinositol phosphoceramide B (C24) [Golgi] + diglyceride (1-18:0, 2-18:1) [Golgi membrane]. inositolphosphotransferase (PI (1-18:0, 2-18:1) MIPC-B (C24)) (EC 2.-.-.-), encoded by IPT1.
- mannosylinositol phosphorylceramide B (C26) [Golgi] + 1-phosphatidyl-1D-myo-inositol (1-18:0, 2-18:1) [Golgi membrane] -> inositol phosphomannosylinositol phosphoceramide B (C26) [Golgi] + diglyceride (1-18:0, 2-18:1) [Golgi membrane]. inositolphosphotransferase (PI (1-18:0, 2-18:1) MIPC-B (C26)) (EC 2.-.-.-), encoded by IPT1.
- mannosylinositol phosphorylceramide C (C24) [Golgi] + 1-phosphatidyl-1D-myo-inositol (1-18:0, 2-18:1) [Golgi membrane] -> inositol phosphomannosylinositol phosphoceramide C (C24) [Golgi] + diglyceride (1-18:0, 2-18:1) [Golgi membrane]. inositolphosphotransferase (PI (1-18:0, 2-18:1) MIPC-C (C24)) (EC 2.-.-.-), encoded by IPT1.
- mannosylinositol phosphorylceramide C (C26) [Golgi] + 1-phosphatidyl-1D-myo-inositol (1-18:0, 2-18:1) [Golgi membrane] -> inositol phosphomannosylinositol phosphoceramide C (C26) [Golgi] + diglyceride (1-18:0, 2-18:1) [Golgi membrane]. inositolphosphotransferase (PI (1-18:0, 2-18:1) MIPC-C (C26)) (EC 2.-.-.-), encoded by IPT1.
- mannosylinositol phosphorylceramide D (C24) [Golgi] + 1-phosphatidyl-1D-myo-inositol (1-18:0, 2-18:1) [Golgi membrane] -> inositol phosphomannosylinositol phosphoceramide D (C24) [Golgi] + diglyceride (1-18:0, 2-18:1) [Golgi membrane]. inositolphosphotransferase (PI (1-18:0, 2-18:1) MIPC-D (C24)) (EC 2.-.-.-), encoded by IPT1.
- mannosylinositol phosphorylceramide D (C26) [Golgi] + 1-phosphatidyl-1D-myo-inositol (1-18:0, 2-18:1) [Golgi membrane] -> inositol phosphomannosylinositol phosphoceramide D (C26) [Golgi] + diglyceride (1-18:0, 2-18:1) [Golgi membrane]. inositolphosphotransferase (PI (1-18:0, 2-18:1) MIPC-D (C26)) (EC 2.-.-.-), encoded by IPT1.
- ceramide-1 (C24) [Golgi] + 1-phosphatidyl-1D-myo-inositol (1-18:0, 2-18:1) [Golgi membrane] -> inositol-P-ceramide A (C24) [Golgi] + diglyceride (1-18:0, 2-18:1) [Golgi membrane]. IPC synthase (PI (1-18:0, 2-18:1) ceramide-1 (C24)) (EC 2.-.-.-), encoded by KEI1 and AUR1.
- ceramide-1 (C26) [Golgi] + 1-phosphatidyl-1D-myo-inositol (1-18:0, 2-18:1) [Golgi membrane] -> inositol-P-ceramide A (C26) [Golgi] + diglyceride (1-18:0, 2-18:1) [Golgi membrane]. IPC synthase (PI (1-18:0, 2-18:1) ceramide-1 (C26)) (EC 2.-.-.-), encoded by KEI1 and AUR1.
- ceramide-2 (C24) [Golgi] + 1-phosphatidyl-1D-myo-inositol (1-18:0, 2-18:1) [Golgi membrane] -> inositol-P-ceramide B (C24) [Golgi] + diglyceride (1-18:0, 2-18:1) [Golgi membrane]. IPC synthase (PI (1-18:0, 2-18:1) ceramide-2 (C24)) (EC 2.-.-.-), encoded by KEI1 and AUR1.
- ceramide-2 (C26) [Golgi] + 1-phosphatidyl-1D-myo-inositol (1-18:0, 2-18:1) [Golgi membrane] -> inositol-P-ceramide B (C26) [Golgi] + diglyceride (1-18:0, 2-18:1) [Golgi membrane]. IPC synthase (PI (1-18:0, 2-18:1) ceramide-2 (C26)) (EC 2.-.-.-), encoded by KEI1 and AUR1.
- 1-phosphatidyl-1D-myo-inositol (1-18:0, 2-18:1) [Golgi membrane] -> 1-phosphatidyl-1D-myo-inositol (1-18:0, 2-18:1) [endoplasmic reticulum membrane]. 1-phosphatidyl-1D-myo-inositol (1-18:0, 2-18:1) transport, ER membrane-Golgi membrane (reversible), no gene assigned.
- 1-phosphatidyl-1D-myo-inositol (1-18:0, 2-18:1) [endoplasmic reticulum membrane] -> 1-phosphatidyl-1D-myo-inositol (1-18:0, 2-18:1) [vacuolar membrane]. 1-phosphatidyl-1D-myo-inositol (1-18:0, 2-18:1) transport, ER membrane-vacuolar membrane, no gene assigned.
- 1-phosphatidyl-1D-myo-inositol (1-18:0, 2-18:1) [vacuolar membrane] -> 1-phosphatidyl-1D-myo-inositol (1-18:0, 2-18:1) [endoplasmic reticulum membrane]. 1-phosphatidyl-1D-myo-inositol (1-18:0, 2-18:1) transport, ER membrane-vacuolar membrane (reversible), no gene assigned.
- 1-phosphatidyl-1D-myo-inositol (1-18:0, 2-18:1) [endoplasmic reticulum membrane] -> 1-phosphatidyl-1D-myo-inositol (1-18:0, 2-18:1) [cell envelope]. 1-phosphatidyl-1D-myo-inositol (1-18:0, 2-18:1) transport, ER membrane-cell envelope, no gene assigned.
- 1-phosphatidyl-1D-myo-inositol (1-18:0, 2-18:1) [cell envelope] -> 1-phosphatidyl-1D-myo-inositol (1-18:0, 2-18:1) [endoplasmic reticulum membrane]. 1-phosphatidyl-1D-myo-inositol (1-18:0, 2-18:1) transport, ER membrane-cell envelope (reversible), no gene assigned.
- 1-phosphatidyl-1D-myo-inositol (1-18:0, 2-18:1) [endoplasmic reticulum membrane] -> 1-phosphatidyl-1D-myo-inositol (1-18:0, 2-18:1) [nucleus]. 1-phosphatidyl-1D-myo-inositol (1-18:0, 2-18:1) transport, ER membrane-nucleus, no gene assigned.
- 1-phosphatidyl-1D-myo-inositol (1-18:0, 2-18:1) [nucleus] -> 1-phosphatidyl-1D-myo-inositol (1-18:0, 2-18:1) [endoplasmic reticulum membrane]. 1-phosphatidyl-1D-myo-inositol (1-18:0, 2-18:1) transport, ER membrane-nucleus (reversible), no gene assigned.
- CoA + 1-phosphatidyl-1D-myo-inositol (1-18:0, 2-18:1) -> stearoyl-CoA + sn-2-acyl-1-lysophosphatidylinositol (18:1) in the endoplasmic reticulum membrane. lysoPI acyltransferase (1-18:0, 2-18:1), ER membrane (reversible) (EC 2.3.-.-), encoded by CST26.
- stearoyl-CoA [endoplasmic reticulum membrane] -> stearoyl-CoA [cytoplasm]. stearoyl-CoA transport, cytoplasm-ER membrane (reversible), no gene assigned.
- stearoyl-CoA [cytoplasm] -> stearoyl-CoA [endoplasmic reticulum membrane]. stearoyl-CoA transport, cytoplasm-ER membrane, no gene assigned.
- stearoyl-CoA [cytoplasm] -> stearoyl-CoA [lipid particle]. stearoyl-CoA transport, cytoplasm-lipid particle, no gene assigned.
- stearoyl-CoA [lipid particle] -> stearoyl-CoA [cytoplasm]. stearoyl-CoA transport, cytoplasm-lipid particle (reversible), no gene assigned.
- sn-2-acyl-1-lysophosphatidylinositol (18:1) [endoplasmic reticulum membrane] -> 0.592621 sn-2-acyl-1-lysophosphatidylinositol backbone [endoplasmic reticulum membrane] + 0.282467 C18:1 chain [cytoplasm]. sn-2-acyl-1-lysophosphatidylinositol (18:1) [endoplasmic reticulum membrane] SLIME rxn, no gene assigned.
- sn-2-acyl-1-lysophosphatidylinositol backbone [endoplasmic reticulum membrane] -> sn-2-acyl-1-lysophosphatidylinositol backbone [cytoplasm]. sn-2-acyl-1-lysophosphatidylinositol transport, no gene assigned.
- 1-phosphatidyl-1D-myo-inositol (1-18:0, 2-18:1) [endoplasmic reticulum membrane] -> 1-phosphatidyl-1D-myo-inositol (1-18:0, 2-18:1) [cytoplasm]. 1-phosphatidyl-1D-myo-inositol (1-18:0, 2-18:1) transport, cytoplasm-ER membrane (reversible), no gene assigned.
- 1-phosphatidyl-1D-myo-inositol (1-18:0, 2-18:1) -> 0.865136 1-phosphatidyl-1D-myo-inositol backbone + 0.284483 C18:0 chain + 0.282467 C18:1 chain in the cytoplasm. 1-phosphatidyl-1D-myo-inositol (1-18:0, 2-18:1) [cytoplasm] SLIME rxn, no gene assigned.
- 1-phosphatidyl-1D-myo-inositol (1-18:0, 2-18:1) [cytoplasm] -> 1-phosphatidyl-1D-myo-inositol (1-18:0, 2-18:1) [endoplasmic reticulum membrane]. 1-phosphatidyl-1D-myo-inositol (1-18:0, 2-18:1) transport, cytoplasm-ER membrane, no gene assigned.
- sn-2-acyl-1-lysophosphatidylinositol (16:1) [endoplasmic reticulum membrane] -> 0.564567 sn-2-acyl-1-lysophosphatidylinositol backbone [endoplasmic reticulum membrane] + 0.254413 C16:1 chain [cytoplasm]. sn-2-acyl-1-lysophosphatidylinositol (16:1) [endoplasmic reticulum membrane] SLIME rxn, no gene assigned.
- 1-phosphatidyl-1D-myo-inositol (1-18:0, 2-16:1) [endoplasmic reticulum membrane] -> 1-phosphatidyl-1D-myo-inositol (1-18:0, 2-16:1) [cytoplasm]. 1-phosphatidyl-1D-myo-inositol (1-18:0, 2-16:1) transport, cytoplasm-ER membrane (reversible), no gene assigned.
- 1-phosphatidyl-1D-myo-inositol (1-18:0, 2-16:1) -> 0.837082 1-phosphatidyl-1D-myo-inositol backbone + 0.254413 C16:1 chain + 0.284483 C18:0 chain in the cytoplasm. 1-phosphatidyl-1D-myo-inositol (1-18:0, 2-16:1) [cytoplasm] SLIME rxn, no gene assigned.
- 1-phosphatidyl-1D-myo-inositol (1-18:0, 2-16:1) [cytoplasm] -> 1-phosphatidyl-1D-myo-inositol (1-18:0, 2-16:1) [endoplasmic reticulum membrane]. 1-phosphatidyl-1D-myo-inositol (1-18:0, 2-16:1) transport, cytoplasm-ER membrane, no gene assigned.
- H2O + 1-phosphatidyl-1D-myo-inositol 3,5-bisphosphate (1-16:0, 2-16:1) -> phosphate + 1-phosphatidyl-1D-myo-inositol 3-phosphate (1-16:0, 2-16:1) in the vacuolar membrane. PI 3,5-P2 phosphatase (1-16:0, 2-16:1), vacuolar membrane (EC 3.1.3.-), encoded by VAC14 and FIG4.
- 1-phosphatidyl-1D-myo-inositol 3-phosphate (1-16:0, 2-16:1) [vacuolar membrane] -> 1-phosphatidyl-1D-myo-inositol 3-phosphate (1-16:0, 2-16:1) [endoplasmic reticulum membrane]. 1-phosphatidyl-1D-myo-inositol 3-phosphate (1-16:0, 2-16:1) transport, vacuolar membrane-ER membrane, no gene assigned.
- 1-phosphatidyl-1D-myo-inositol 3-phosphate (1-16:0, 2-16:1) [endoplasmic reticulum membrane] -> 1-phosphatidyl-1D-myo-inositol 3-phosphate (1-16:0, 2-16:1) [vacuolar membrane]. 1-phosphatidyl-1D-myo-inositol 3-phosphate (1-16:0, 2-16:1) transport, vacuolar membrane-ER membrane (reversible), no gene assigned.
- 1-phosphatidyl-1D-myo-inositol 3-phosphate (1-16:0, 2-16:1) [vacuolar membrane] -> 1-phosphatidyl-1D-myo-inositol 3-phosphate (1-16:0, 2-16:1) [Golgi membrane]. 1-phosphatidyl-1D-myo-inositol 3-phosphate (1-16:0, 2-16:1) transport, vacuolar membrane-Golgi membrane, no gene assigned.
- 1-phosphatidyl-1D-myo-inositol 3-phosphate (1-16:0, 2-16:1) [Golgi membrane] -> 1-phosphatidyl-1D-myo-inositol 3-phosphate (1-16:0, 2-16:1) [vacuolar membrane]. 1-phosphatidyl-1D-myo-inositol 3-phosphate (1-16:0, 2-16:1) transport, vacuolar membrane-Golgi membrane (reversible), no gene assigned.
- H2O + 1-phosphatidyl-1D-myo-inositol 3,5-bisphosphate (1-16:1, 2-16:1) -> phosphate + 1-phosphatidyl-1D-myo-inositol 3-phosphate (1-16:1, 2-16:1) in the vacuolar membrane. PI 3,5-P2 phosphatase (1-16:1, 2-16:1), vacuolar membrane (EC 3.1.3.-), encoded by VAC14 and FIG4.
- 1-phosphatidyl-1D-myo-inositol 3-phosphate (1-16:1, 2-16:1) [vacuolar membrane] -> 1-phosphatidyl-1D-myo-inositol 3-phosphate (1-16:1, 2-16:1) [endoplasmic reticulum membrane]. 1-phosphatidyl-1D-myo-inositol 3-phosphate (1-16:1, 2-16:1) transport, vacuolar membrane-ER membrane, no gene assigned.
- 1-phosphatidyl-1D-myo-inositol 3-phosphate (1-16:1, 2-16:1) [endoplasmic reticulum membrane] -> 1-phosphatidyl-1D-myo-inositol 3-phosphate (1-16:1, 2-16:1) [vacuolar membrane]. 1-phosphatidyl-1D-myo-inositol 3-phosphate (1-16:1, 2-16:1) transport, vacuolar membrane-ER membrane (reversible), no gene assigned.
- 1-phosphatidyl-1D-myo-inositol 3-phosphate (1-16:1, 2-16:1) [vacuolar membrane] -> 1-phosphatidyl-1D-myo-inositol 3-phosphate (1-16:1, 2-16:1) [Golgi membrane]. 1-phosphatidyl-1D-myo-inositol 3-phosphate (1-16:1, 2-16:1) transport, vacuolar membrane-Golgi membrane, no gene assigned.
- 1-phosphatidyl-1D-myo-inositol 3-phosphate (1-16:1, 2-16:1) [Golgi membrane] -> 1-phosphatidyl-1D-myo-inositol 3-phosphate (1-16:1, 2-16:1) [vacuolar membrane]. 1-phosphatidyl-1D-myo-inositol 3-phosphate (1-16:1, 2-16:1) transport, vacuolar membrane-Golgi membrane (reversible), no gene assigned.
- H2O + 1-phosphatidyl-1D-myo-inositol 3,5-bisphosphate (1-18:0, 2-16:1) -> phosphate + 1-phosphatidyl-1D-myo-inositol 3-phosphate (1-18:0, 2-16:1) in the vacuolar membrane. PI 3,5-P2 phosphatase (1-18:0, 2-16:1), vacuolar membrane (EC 3.1.3.-), encoded by VAC14 and FIG4.
- 1-phosphatidyl-1D-myo-inositol 3-phosphate (1-18:0, 2-16:1) [vacuolar membrane] -> 1-phosphatidyl-1D-myo-inositol 3-phosphate (1-18:0, 2-16:1) [endoplasmic reticulum membrane]. 1-phosphatidyl-1D-myo-inositol 3-phosphate (1-18:0, 2-16:1) transport, vacuolar membrane-ER membrane, no gene assigned.
- 1-phosphatidyl-1D-myo-inositol 3-phosphate (1-18:0, 2-16:1) [endoplasmic reticulum membrane] -> 1-phosphatidyl-1D-myo-inositol 3-phosphate (1-18:0, 2-16:1) [vacuolar membrane]. 1-phosphatidyl-1D-myo-inositol 3-phosphate (1-18:0, 2-16:1) transport, vacuolar membrane-ER membrane (reversible), no gene assigned.
- 1-phosphatidyl-1D-myo-inositol 3-phosphate (1-18:0, 2-16:1) [vacuolar membrane] -> 1-phosphatidyl-1D-myo-inositol 3-phosphate (1-18:0, 2-16:1) [Golgi membrane]. 1-phosphatidyl-1D-myo-inositol 3-phosphate (1-18:0, 2-16:1) transport, vacuolar membrane-Golgi membrane, no gene assigned.
- 1-phosphatidyl-1D-myo-inositol 3-phosphate (1-18:0, 2-16:1) [Golgi membrane] -> 1-phosphatidyl-1D-myo-inositol 3-phosphate (1-18:0, 2-16:1) [vacuolar membrane]. 1-phosphatidyl-1D-myo-inositol 3-phosphate (1-18:0, 2-16:1) transport, vacuolar membrane-Golgi membrane (reversible), no gene assigned.
- H2O + 1-phosphatidyl-1D-myo-inositol 3,5-bisphosphate (1-18:1, 2-16:1) -> phosphate + 1-phosphatidyl-1D-myo-inositol 3-phosphate (1-18:1, 2-16:1) in the vacuolar membrane. PI 3,5-P2 phosphatase (1-18:1, 2-16:1), vacuolar membrane (EC 3.1.3.-), encoded by VAC14 and FIG4.
- 1-phosphatidyl-1D-myo-inositol 3-phosphate (1-18:1, 2-16:1) [vacuolar membrane] -> 1-phosphatidyl-1D-myo-inositol 3-phosphate (1-18:1, 2-16:1) [endoplasmic reticulum membrane]. 1-phosphatidyl-1D-myo-inositol 3-phosphate (1-18:1, 2-16:1) transport, vacuolar membrane-ER membrane, no gene assigned.
- 1-phosphatidyl-1D-myo-inositol 3-phosphate (1-18:1, 2-16:1) [endoplasmic reticulum membrane] -> 1-phosphatidyl-1D-myo-inositol 3-phosphate (1-18:1, 2-16:1) [vacuolar membrane]. 1-phosphatidyl-1D-myo-inositol 3-phosphate (1-18:1, 2-16:1) transport, vacuolar membrane-ER membrane (reversible), no gene assigned.